Pathway: Carbon fixation in photosynthetic organisms - Microvirgula aerodenitrificans
KEGG pathway maer00710
Organism: Microvirgula aerodenitrificans (Prokaryotes > Bacteria > Betaproteobacteria > Microvirgula)
Projected from a reference pathway through KEGG orthologs, so not all of it need apply to this organism.
Class: Metabolism > Energy metabolism

[CAM (Crassulacean acid metabolism), dark (module M00168, complete in this genome)]
1) Phosphoenolpyruvate + CO2 => Oxaloacetate. Orthophosphate + Oxaloacetate <=> H2O + Phosphoenolpyruvate + CO2 (R00345, EC 4.1.1.31). Catalysed by phosphoenolpyruvate carboxylase: DAI18_05765.
2) Oxaloacetate => (S)-Malate. (S)-Malate + NAD+ <=> Oxaloacetate + NADH + H+ (R00342, EC 1.1.1.37). Catalysed by malate dehydrogenase: DAI18_02730.

[Reductive pentose phosphate cycle (Calvin cycle) (module M00165, partly present)]
1) CO2 + D-Ribulose 1,5-bisphosphate => 3-Phospho-D-glycerate. Reaction R00024. No gene is listed for this step.
2) 3-Phospho-D-glycerate => 3-Phospho-D-glyceroyl phosphate. ATP + 3-Phospho-D-glycerate <=> ADP + 3-Phospho-D-glyceroyl phosphate (R01512, EC 2.7.2.3). Catalysed by phosphoglycerate kinase: pgk (DAI18_06355).
3) 3-Phospho-D-glyceroyl phosphate => D-Glyceraldehyde 3-phosphate. D-Glyceraldehyde 3-phosphate + Orthophosphate + NAD+ <=> 3-Phospho-D-glyceroyl phosphate + NADH + H+ (R01061, EC 1.2.1.12). Catalysed by glyceraldehyde 3-phosphate dehydrogenase (phosphorylating): gap (DAI18_06350).
4) D-Glyceraldehyde 3-phosphate <=> Glycerone phosphate (R01015, EC 5.3.1.1). Catalysed by triosephosphate isomerase (TIM): DAI18_03975.
5) D-Glyceraldehyde 3-phosphate + Glycerone phosphate => D-Fructose 1,6-bisphosphate. D-Fructose 1,6-bisphosphate <=> Glycerone phosphate + D-Glyceraldehyde 3-phosphate (R01068, EC 4.1.2.13). Catalysed by fructose-bisphosphate aldolase, class II: DAI18_06365.
6) D-Fructose 1,6-bisphosphate => D-Fructose 6-phosphate. D-Fructose 1,6-bisphosphate + H2O <=> D-Fructose 6-phosphate + Orthophosphate (R00762, EC 3.1.3.11). Catalysed by fructose-1,6-bisphosphatase I: DAI18_00915.
7) D-Fructose 6-phosphate + D-Glyceraldehyde 3-phosphate <=> D-Erythrose 4-phosphate + D-Xylulose 5-phosphate (R01067, EC 2.2.1.1). Catalysed by transketolase: DAI18_03305, DAI18_03310, tkt (DAI18_06345).
8) D-Erythrose 4-phosphate + Glycerone phosphate => Sedoheptulose 1,7-bisphosphate. Sedoheptulose 1,7-bisphosphate <=> Glycerone phosphate + D-Erythrose 4-phosphate (R01829, EC 4.1.2.13). Catalysed by fructose-bisphosphate aldolase, class II: DAI18_06365.
9) From the product of step 7: D-Erythrose 4-phosphate + D-Fructose 6-phosphate => Sedoheptulose 7-phosphate + D-Glyceraldehyde 3-phosphate. Sedoheptulose 7-phosphate + D-Glyceraldehyde 3-phosphate <=> D-Erythrose 4-phosphate + D-Fructose 6-phosphate (R08575, EC 2.2.1.2). Catalysed by transaldolase: tal (DAI18_07715).
10) From the product of step 8: Sedoheptulose 1,7-bisphosphate => Sedoheptulose 7-phosphate. Reaction R01845. No gene is listed for this step.
11) Sedoheptulose 7-phosphate + D-Glyceraldehyde 3-phosphate <=> D-Ribose 5-phosphate + D-Xylulose 5-phosphate (R01641, EC 2.2.1.1). Catalysed by transketolase: DAI18_03305, DAI18_03310, tkt.
12) D-Ribose 5-phosphate <=> D-Ribulose 5-phosphate (R01056, EC 5.3.1.6). Catalysed by ribose 5-phosphate isomerase A: DAI18_10680.
13) From the product of step 11: D-Xylulose 5-phosphate => D-Ribulose 5-phosphate. D-Ribulose 5-phosphate <=> D-Xylulose 5-phosphate (R01529, EC 5.1.3.1). Catalysed by ribulose-phosphate 3-epimerase: DAI18_13120.
14) D-Ribulose 5-phosphate => D-Ribulose 1,5-bisphosphate. Reaction R01523. No gene is listed for this step.

[Further reactions]
(S)-Malate <=> Pyruvate + CO2. (S)-Malate + NADP+ <=> Pyruvate + CO2 + NADPH + H+ (R00216, EC 1.1.1.40). Catalysed by malate dehydrogenase (oxaloacetate-decarboxylating)(NADP+): DAI18_00490.

[Modules complete in this genome]
CAM (Crassulacean acid metabolism), dark (M00168)
